A KEGG organism pathway
Organism: Wenzhouxiangella sp. AB-CW3 (Prokaryotes > Bacteria > other Gammaproteobacteria > Wenzhouxiangella)
The steps and any description are KEGG's general ones. This genome's genes are matched to them by orthology.

Reaction sequence 1 (genes listed for only part of it)
1. L-Aspartate => 4-Phospho-L-aspartate. ATP + L-Aspartate <=> ADP + 4-Phospho-L-aspartate (R00480, EC 2.7.2.4). Catalysed by bifunctional aspartokinase / homoserine dehydrogenase 1: thrA (IC757_04750); bifunctional diaminopimelate decarboxylase / aspartate kinase: IC757_02855.
2. 4-Phospho-L-aspartate => L-Aspartate 4-semialdehyde. L-Aspartate 4-semialdehyde + Orthophosphate + NADP+ <=> 4-Phospho-L-aspartate + NADPH + H+ (R02291, EC 1.2.1.11). Catalysed by aspartate-semialdehyde dehydrogenase: IC757_05375.
3. L-Aspartate 4-semialdehyde <=> L-Homoserine. L-Homoserine + NAD+ <=> L-Aspartate 4-semialdehyde + NADH + H+ (R01773, EC 1.1.1.3). Catalysed by bifunctional aspartokinase / homoserine dehydrogenase 1: thrA. Alternatively: L-Homoserine + NADP+ <=> L-Aspartate 4-semialdehyde + NADPH + H+ (R01775, EC 1.1.1.3). Catalysed by bifunctional aspartokinase / homoserine dehydrogenase 1: thrA.
4. L-Homoserine <=> O-Succinyl-L-homoserine. Succinyl-CoA + L-Homoserine <=> CoA + O-Succinyl-L-homoserine (R01777, EC 2.3.1.46). Catalysed by homoserine O-acetyltransferase/O-succinyltransferase: IC757_10640, IC757_00305.
5. O-Succinyl-L-homoserine => L-Cystathionine. O-Succinyl-L-homoserine + L-Cysteine <=> L-Cystathionine + Succinate (R03260, EC 2.5.1.48). Catalysed by cystathionine gamma-synthase: metB (IC757_00310).
6. From the product of step 3: L-Homoserine => O-Phospho-L-homoserine. ATP + L-Homoserine <=> ADP + O-Phospho-L-homoserine (R01771, EC 2.7.1.39). Catalysed by homoserine kinase: IC757_04745.
7. O-Phospho-L-homoserine => L-Cystathionine. Reaction R13363. No gene is listed for this step.
8. L-Cystathionine => L-Homocysteine. L-Cystathionine + H2O <=> L-Homocysteine + Ammonia + Pyruvate (R01286, EC 4.4.1.13). Catalysed by cysteine-S-conjugate beta-lyase: IC757_00115.
9. L-Homocysteine => L-Methionine. 5-Methyltetrahydrofolate + L-Homocysteine <=> Tetrahydrofolate + L-Methionine (R00946, EC 2.1.1.13). Catalysed by 5-methyltetrahydrofolate--homocysteine methyltransferase: metH (IC757_11130). Alternatively: 5-Methyltetrahydropteroyltri-L-glutamate + L-Homocysteine <=> Tetrahydropteroyltri-L-glutamate + L-Methionine (R04405, EC 2.1.1.14). Catalysed by 5-methyltetrahydropteroyltriglutamate--homocysteine methyltransferase: metE (IC757_15910).

Reaction sequence 2
1. L-Serine + L-Homocysteine => L-Cystathionine. L-Serine + L-Homocysteine <=> L-Cystathionine + H2O (R01290, EC 4.2.1.22). Catalysed by cystathionine beta-synthase: IC757_11535.
2. L-Cystathionine <=> L-Cysteine. L-Cystathionine + H2O <=> L-Cysteine + Ammonia + 2-Oxobutanoate (R01001, EC 4.4.1.1). Catalysed by cystathionine gamma-lyase: IC757_11545.

Reaction sequence 3 (genes listed for only part of it)
1. L-Methionine => S-Adenosyl-L-methionine. Orthophosphate + Diphosphate + S-Adenosyl-L-methionine <=> ATP + L-Methionine + H2O (R00177, EC 2.5.1.6). Catalysed by S-adenosylmethionine synthetase: IC757_14160.
2. S-Adenosyl-L-methionine => S-Adenosyl-L-homocysteine. Reaction R04858. No gene is listed for this step.
3. S-Adenosyl-L-homocysteine => L-Homocysteine. S-Adenosyl-L-homocysteine + H2O <=> Adenosine + L-Homocysteine (R00192, EC 3.13.2.1). Catalysed by adenosylhomocysteinase: IC757_14155.
4. L-Serine + L-Homocysteine => L-Cystathionine. Reaction R01290 (IC757_11535), as in step 1 of reaction sequence 2.

Further reactions
S-Adenosyl-L-methionine => S-Adenosylmethioninamine. S-Adenosyl-L-methionine + H+ <=> S-Adenosylmethioninamine + CO2 (R00178, EC 4.1.1.50). Catalysed by S-adenosylmethionine decarboxylase: speD (IC757_02875).
S-Adenosylmethioninamine => 5'-Methylthioadenosine. S-Adenosylmethioninamine + Putrescine <=> 5'-Methylthioadenosine + Spermidine (R01920, EC 2.5.1.16). Catalysed by spermidine synthase: speE (IC757_16150).
5'-Methylthioadenosine => S-Methyl-5-thio-D-ribose 1-phosphate. 5'-Methylthioadenosine + Orthophosphate <=> Adenine + S-Methyl-5-thio-D-ribose 1-phosphate (R01402, EC 2.4.2.28). Catalysed by purine-nucleoside/S-methyl-5'-thioadenosine phosphorylase / adenosine deaminase: pgeF (IC757_02095).
S-Methyl-5-thio-D-ribose 1-phosphate <=> S-Methyl-5-thio-D-ribulose 1-phosphate (R04420, EC 5.3.1.23). Catalysed by methylthioribose-1-phosphate isomerase: mtnA (IC757_08865).
O-Acetyl-L-serine + Hydrogen sulfide => L-Cysteine. O-Acetyl-L-serine + Hydrogen sulfide <=> L-Cysteine + Acetate (R00897, EC 2.5.1.47). Catalysed by cysteine synthase: IC757_11170, cysK (IC757_00275), IC757_05680.
L-Methionine => Methanethiol. L-Methionine + H2O <=> Methanethiol + Ammonia + 2-Oxobutanoate (R00654, EC 4.4.1.11). Catalysed by methionine-gamma-lyase: IC757_07170.
Methanethiol => L-Methionine. O-Acetyl-L-homoserine + Methanethiol <=> L-Methionine + Acetate (R00651, EC 2.5.1.49). Catalysed by O-acetylhomoserine (thiol)-lyase: IC757_15480.
5'-Methylthioadenosine => 5'-S-Methyl-5'-thioinosine. 5'-Methylthioadenosine + H2O <=> 5'-S-Methyl-5'-thioinosine + Ammonia (R09660, EC 3.5.4.31). Catalysed by 5-methylthioadenosine/S-adenosylhomocysteine deaminase: IC757_08660.
5'-S-Methyl-5'-thioinosine => S-Methyl-5-thio-D-ribose 1-phosphate. 5'-S-Methyl-5'-thioinosine + Orthophosphate <=> Hypoxanthine + S-Methyl-5-thio-D-ribose 1-phosphate (R09668, EC 2.4.2.44). Catalysed by 5'-methylthioinosine phosphorylase: IC757_09365.
S-Inosyl-L-homocysteine => S-Adenosyl-L-homocysteine. S-Adenosyl-L-homocysteine + H2O <=> S-Inosyl-L-homocysteine + Ammonia (R00193, EC 3.5.4.28). Catalysed by 5-methylthioadenosine/S-adenosylhomocysteine deaminase: IC757_08660.
L-Homoserine => O-Acetyl-L-homoserine. Acetyl-CoA + L-Homoserine <=> CoA + O-Acetyl-L-homoserine (R01776, EC 2.3.1.31). Catalysed by homoserine O-acetyltransferase/O-succinyltransferase: IC757_10640, IC757_00305.
O-Acetyl-L-homoserine => L-Homocysteine. O-Acetyl-L-homoserine + Hydrogen sulfide <=> L-Homocysteine + Acetate (R01287, EC 2.5.1.49). Catalysed by O-acetylhomoserine (thiol)-lyase: IC757_15480.
O-Acetyl-L-homoserine => L-Homocysteine. O-Acetyl-L-homoserine + Thiosulfate + Thioredoxin + H+ <=> L-Homocysteine + Sulfite + Thioredoxin disulfide + Acetate (R02026). Catalysed by cystathionine gamma-synthase: metB; O-acetylhomoserine (thiol)-lyase: IC757_15480.
O-Acetyl-L-homoserine => L-Cystathionine. O-Acetyl-L-homoserine + L-Cysteine <=> L-Cystathionine + Acetate (R03217, EC 2.5.1.48). Catalysed by cystathionine gamma-synthase: metB.
O-Succinyl-L-homoserine => 2-Oxobutanoate. O-Succinyl-L-homoserine + H2O <=> 2-Oxobutanoate + Succinate + Ammonia (R00999, EC 2.5.1.48). Catalysed by cystathionine gamma-synthase: metB.
2-Oxobutanoate <=> (S)-2-Aminobutanoate. (S)-2-Aminobutanoate + 2-Oxoglutarate <=> 2-Oxobutanoate + L-Glutamate (R10991, EC 2.6.1.42). Catalysed by branched-chain amino acid aminotransferase: IC757_10460, IC757_13715.
(S)-2-Aminobutanoate => gamma-L-Glutamyl-L-2-aminobutyrate. ATP + L-Glutamate + (S)-2-Aminobutanoate <=> ADP + Orthophosphate + gamma-L-Glutamyl-L-2-aminobutyrate (R10993, EC 6.3.2.2). Catalysed by glutamate---cysteine ligase: IC757_00380.
gamma-L-Glutamyl-L-2-aminobutyrate => Ophthalmate. ATP + gamma-L-Glutamyl-L-2-aminobutyrate + Glycine <=> ADP + Orthophosphate + Ophthalmate (R10994, EC 6.3.2.3). Catalysed by glutathione synthase: gshB (IC757_02040).
O-Succinyl-L-homoserine => L-Homocysteine. O-Succinyl-L-homoserine + Hydrogen sulfide <=> L-Homocysteine + Succinate (R01288, EC 2.5.1.48). Catalysed by cystathionine gamma-synthase: metB.
L-Cysteine <=> Pyruvate. L-Cysteine + H2O <=> Hydrogen sulfide + Pyruvate + Ammonia (R00782, EC 4.4.1.1, 4.4.1.13). Catalysed by cystathionine gamma-lyase: IC757_11545; cysteine-S-conjugate beta-lyase: IC757_00115.
3-Sulfino-L-alanine => 3-Sulfinylpyruvate. 3-Sulfino-L-alanine + 2-Oxoglutarate <=> 3-Sulfinylpyruvate + L-Glutamate (R02619, EC 2.6.1.1). Catalysed by aspartate aminotransferase: IC757_11245.
Mercaptopyruvate => Pyruvate. Mercaptopyruvate + Thioredoxin <=> Hydrogen sulfide + Pyruvate + Thioredoxin disulfide (R03105, EC 2.8.1.2). Catalysed by thiosulfate/3-mercaptopyruvate sulfurtransferase: IC757_11175.
L-Cysteine <=> Mercaptopyruvate. L-Cysteine + 2-Oxoglutarate <=> Mercaptopyruvate + Glutamate (R00896, EC 2.6.1.1). Catalysed by aspartate aminotransferase: IC757_11245.
L-Cysteate <=> 3-Sulfopyruvate. L-Cysteate + 2-Oxoglutarate <=> 3-Sulfopyruvate + L-Glutamate (R02433, EC 2.6.1.1). Catalysed by aspartate aminotransferase: IC757_11245.
L-Cystine => Thiocysteine. L-Cystine + H2O <=> Pyruvate + Ammonia + Thiocysteine (R02408, EC 4.4.1.1, 4.4.1.13). Catalysed by cystathionine gamma-lyase: IC757_11545; cysteine-S-conjugate beta-lyase: IC757_00115.
L-Serine => Dehydroalanine. L-Serine <=> Dehydroalanine + H2O (R00590, EC 4.3.1.17). Catalysed by L-serine dehydratase: IC757_01740.
O-Phospho-L-serine <=> 3-Phosphonooxypyruvate. O-Phospho-L-serine + 2-Oxoglutarate <=> 3-Phosphonooxypyruvate + L-Glutamate (R04173, EC 2.6.1.52). Catalysed by phosphoserine aminotransferase: serC (IC757_11465).
3-Phosphonooxypyruvate <=> 3-Phospho-D-glycerate. 3-Phospho-D-glycerate + NAD+ <=> 3-Phosphonooxypyruvate + NADH + H+ (R01513, EC 1.1.1.95). Catalysed by D-3-phosphoglycerate dehydrogenase / 2-oxoglutarate reductase: serA (IC757_07540).
O-Phospho-L-serine => L-Cysteine. O-Phospho-L-serine + Hydrogen sulfide <=> L-Cysteine + Orthophosphate (R07274, EC 2.5.1.47). Catalysed by cysteine synthase: IC757_11170, cysK, IC757_05680.
L-Methionine S-oxide => L-Methionine. L-Methionine + Thioredoxin disulfide + H2O <=> L-Methionine S-oxide + Thioredoxin (R02025, EC 1.8.4.14). Catalysed by L-methionine (R)-S-oxide reductase: IC757_12540.
(2R)-3-Sulfolactate <=> 3-Sulfopyruvate. (2R)-3-Sulfolactate + NAD+ <=> 3-Sulfopyruvate + NADH + H+ (R07136, EC 1.1.1.37). Catalysed by malate dehydrogenase: IC757_09745.

Name of this pathway: Cysteine and methionine metabolism - Wenzhouxiangella sp. AB-CW3
KEGG pathway wez00270
Class: Metabolism > Amino acid metabolism

Modules complete in this genome
Cysteine biosynthesis, homocysteine + serine => cysteine (M00338)
Methionine biosynthesis, aspartate => homoserine => methionine (M00017)
